Mycobactin biosynthesis in Mycobacterium cookii

Class: Siderophore biosynthesis. Proteins placed by automatic annotation (unreviewed entries).

Other members. Genes: MCOO_14220 (A0A7I7KUB2), mbtF (MCOO_14210, A0A7I7KUN6), mbtB (MCOO_14260, A0A7I7KUZ7), MCOO_29820 (A0A7I7KYP9), MCOO_29840 (A0A7I7KZ28), MCOO_31690 (A0A7I7KZC4), MCOO_29830 (A0A7I7KZN2)
